Urea degradation in Mycobacteroides chelonae

Class: Nitrogen metabolism. Proteins placed by automatic annotation (unreviewed entries).

Sub-pathway: CO(2) and NH(3) from urea (urease route)
Step 1 of 1: urease (EC 3.5.1.5). Genes: ureA (BKG84_20155, A0A0E3XN45), ureC (BKG84_20165, A0A1S1LQY8), ureB (BKG84_20160, A0A1S1LY46)
  urea + 2 H2O + H(+) = hydrogencarbonate + 2 NH4(+) [RHEA:20557]
